DNA damage response > nucleotide excision repair (NER) > multi-functional TFIIh complex > core module > subunit TFB1
Lupinus albus, MapMan bin assignment (PLAZA 5.0)

Identifier: 14.6.3.2.4
Parent bin: DNA damage response > nucleotide excision repair (NER) > multi-functional TFIIh complex > core module

Genes assigned to this bin (2):
- Lalb_Chr06g0169751
- Lalb_Chr06g0169761
